Organism: Chryseobacterium pennipullorum. Proteins placed by automatic annotation (unreviewed entries).

Sub-pathway: 2-amino-4-hydroxy-6-hydroxymethyl-7,8-dihydropteridine diphosphate from 7,8-dihydroneopterin triphosphate
Step 3 of 4: dihydroneopterin aldolase (EC 4.1.2.25). Genes: folB (DRF67_08815, A0A3D9B2X9)
  7,8-dihydroneopterin = 6-hydroxymethyl-7,8-dihydropterin + glycolaldehyde [RHEA:10540]

Sub-pathway: 5,6,7,8-tetrahydrofolate from 7,8-dihydrofolate
Step 1 of 1: dihydrofolate reductase (EC 1.5.1.3). Genes: DRF67_07305 (A0A3D9B5U8)
  (6S)-5,6,7,8-tetrahydrofolate + NADP(+) = 7,8-dihydrofolate + NADPH + H(+) [RHEA:15009]

Not placed at a step:
Other members. Genes: folK (DRF67_08630, A0A3D9B2T2)

Pathway: tetrahydrofolate biosynthesis (cofactor biosynthesis) in Chryseobacterium pennipullorum.
